One subsystem of 1296.67 (emmamglass/ProbioticsAndWomensHealth), a genome-scale metabolic model of Mammaliicoccus sciuri: 21 reactions and 23 genes.
The model file names no subsystems; reactions are grouped by the subsystem or pathway that their identifiers have in BiGG, VMH, KEGG or MetaCyc, so a group may be only a fragment of its pathway.
The model names genes by KEGG entries, such as sscu:CEP64_05960. These are probably homologs, not this organism's own genes.

reaction | equation | compartment | EC | gene rule | PMID
R08774 | 2-Polyprenyl-6-methoxy-1,4-benzoquinone + S-Adenosyl-L-methionine <-> 2-Polyprenyl-3-methyl-6-methoxy-1,4-benzoquinone + S-Adenosyl-homocysteine + H+ | cytosol | 2.1.1.201 | sscu:CEP64_05960 or shv:AAT16_07430 or crs:FQB35_03005 | -
S-Adenosyl-L-Methione:Demethylmenaquinone Methyltransferase | 2dmmq7 + S-Adenosyl-L-methionine <-> mql7 + S-Adenosyl-homocysteine + H+ | cytosol | 2.1.1.163 | sscu:CEP64_05960 or shv:AAT16_07430 or crs:FQB35_03005 | -
S-adenosyl-L-methione:demethylmenaquinol methyltransferase | Demethylmenaquinol + S-Adenosyl-L-methionine <-> Menaquinol + S-Adenosyl-homocysteine + H+ | cytosol | 2.1.1.163 | sscu:CEP64_05960 or shv:AAT16_07430 or crs:FQB35_03005 | -
R05614 | 2-Octaprenyl-3-methyl-5-hydroxy-6-methoxy-1,4-benzoquinone + S-Adenosyl-L-methionine <-> Ubiquinone-8 + S-Adenosyl-homocysteine + 3 H+ | cytosol | 2.1.1.64 | span:AWL63_07680 or pub:SAR11_0515 or pox:MB84_17690 | -
S-Adenosyl-L-Methionine:3-(All-Trans-Octaprenyl)Benzene-1,2-Diol 2-O-Methyltransferase | 2-Octaprenyl-6-hydroxyphenol + S-Adenosyl-L-methionine <-> 2-Octaprenyl-6-methoxyphenol + S-Adenosyl-homocysteine + H+ | cytosol | 2.1.1.222 | span:AWL63_07680 or pub:SAR11_0515 or pox:MB84_17690 | -
S-Adenosyl-L-Methionine:3-Polyprenylcatechol 1-O-Methyltransferase; | 3-Polyprenylcatechol + S-Adenosyl-L-methionine <-> 2-Polyprenyl-6-methoxyphenol + S-Adenosyl-homocysteine + H+ | cytosol | 2.1.1.-, 2.1.1.222 | span:AWL63_07680 or pub:SAR11_0515 or pox:MB84_17690 | -
R08781 | 2-Polyprenyl-3-methyl-5-hydroxy-6-methoxy-1,4-benzoquinone + S-Adenosyl-L-methionine <-> S-Adenosyl-homocysteine + Q | cytosol | 2.1.1.114, 2.1.1.64 | span:AWL63_07680 or pub:SAR11_0515 or pox:MB84_17690 | -
Nadh:Menaquinone Oxidoreductase | NADH + H+ + mql7 <-> NAD + Menaquinol | cytosol | 1.6.5.2 | cox:E0W60_03650 or aan:D7S_02425 | -
rxn03397_c | 2-Octaprenyl-6-methoxy-1,4-benzoquinone + S-Adenosyl-L-methionine -> 2-Octaprenyl-3-methyl-6-methoxy-1,4-benzoquinone + S-Adenosyl-homocysteine + H+ | cytosol | 2.1.1.201 | sscu:CEP64_05960 or shv:AAT16_07430 or crs:FQB35_03005 | -
Tyrosine Transaminase | L-Tyrosine + 2-Oxoglutarate <-> p-hydroxyphenylpyruvate + L-Glutamate | cytosol | 2.6.1.1, 2.6.1.5, 2.6.1.57 | tphg:FUT81_09625 or mdv:C5Q96_00430 or sscu:CEP64_03450 or sscu:CEP64_09805 | -
Menf | Chorismate <-> Isochorismate | cytosol | 5.4.4.2, 5.4.99.6 | sscu:CEP64_08470 | -
Sephchc Synthase | 2-Oxoglutarate + H+ + Isochorismate -> CO2 + 2-Succinyl-5-enolpyruvyl-6-hydroxy-3-cyclohexene-1-carboxylate | cytosol | 2.2.1.9 | sscu:CEP64_08465 | -
5-Enolpyruvoyl-6-Hydroxy-2-Succinylcyclohex-3-Ene-1-Carboxylate Pyruvate-Lyase [(1R,6R)-6-Hydroxy-2-Succinylcyclohexa-2,4-Diene-1-Carboxylate-Forming] | 2-Succinyl-5-enolpyruvyl-6-hydroxy-3-cyclohexene-1-carboxylate -> Pyruvate + SHCHC | cytosol | 4.2.99.20 | stan:STA3757_23930 or sscu:CEP64_08460 | -
(1R,6R)-6-hydroxy-2-succinylcyclohexa-2,4-diene-1-carboxylate hydrolyase (2-succinylbenzoate-forming) | SHCHC -> Succinylbenzoate + H2O | cytosol | 4.2.1.113 | sscu:CEP64_04235 | -
O-Succinylbenzoate:CoA ligase (AMP-forming) | Succinylbenzoate + ATP + CoA -> Succinylbenzoyl-CoA + PPi + AMP + H+ | cytosol | 6.2.1.26 | sscu:CEP64_04230 | -
Naphthoate Synthase | Succinylbenzoyl-CoA + H+ <-> H2O + 1,4-Dihydroxy-2-naphthoyl-CoA | cytosol | 4.1.3.36 | sscu:CEP64_08455 | -
1,4-dihydroxy-2-naphthoyl-CoA hydrolase | 1,4-Dihydroxy-2-naphthoyl-CoA + H2O -> CoA + H+ + 1-4-Dihydroxy-2-naphthoate | cytosol | 3.1.2.28 | tvn:NIES2134_103020 or sfq:C7J90_06475 | -
rxn04673 | 1-4-Dihydroxy-2-naphthoate + Phytyl diphosphate -> Demethylphylloquinone + CO2 + PPi + 2 H+ | cytosol | 2.5.1.- | sscu:CEP64_08475 | -
rxn04674 | Demethylphylloquinone + S-Adenosyl-L-methionine -> Vitamin K1 + S-Adenosyl-homocysteine + H+ | cytosol | 2.1.1.163 | sscu:CEP64_05960 or shv:AAT16_07430 or crs:FQB35_03005 | -
RXN-2562 | delta-Tocopherol + S-Adenosyl-L-methionine -> beta-Tocopherol + S-Adenosyl-homocysteine + H+ | cytosol | 2.1.1.95 | enn:FRE64_10070 | -
S-adenosyl-L-methionine:gamma-tocopherol 5-O-methyltransferase | gamma-Tocopherol + S-Adenosyl-L-methionine -> Vitamin E + S-Adenosyl-homocysteine + H+ | cytosol | 2.1.1.95 | enn:FRE64_10070 | -

Genes: sscu:CEP64_05960, shv:AAT16_07430, crs:FQB35_03005, tphg:FUT81_09625, mdv:C5Q96_00430, sscu:CEP64_03450, sscu:CEP64_09805, cox:E0W60_03650, aan:D7S_02425, sscu:CEP64_04235, sscu:CEP64_08470, enn:FRE64_10070, sscu:CEP64_08475, tvn:NIES2134_103020, sfq:C7J90_06475, sscu:CEP64_08455, span:AWL63_07680, pub:SAR11_0515, pox:MB84_17690, stan:STA3757_23930, sscu:CEP64_08460, sscu:CEP64_04230, sscu:CEP64_08465

Subsystem: Ubiquinone and other terpenoid-quinone biosynthesis